Glycogen biosynthesis in Mycetocola zhadangensis

Class: Glycan biosynthesis. Proteins placed by automatic annotation (unreviewed entries).

Member: glucose-1-phosphate adenylyltransferase (EC 2.7.7.27). Genes: glgC (D9V28_05175, A0A3L7J685)
  alpha-D-glucose 1-phosphate + ATP + H(+) = ADP-alpha-D-glucose + diphosphate [RHEA:12120]
Member: maltokinase (EC 2.7.1.175). Genes: D9V28_05795 (A0A3L7J6P3)
  D-maltose + ATP = alpha-maltose 1-phosphate + ADP + H(+) [RHEA:31915]
Other members. Genes: glgB (D9V28_03255, A0A3L7J5H1)
